Organism: Alteribacter keqinensis. Proteins placed by automatic annotation (unreviewed entries).

Sub-pathway: L-cysteine from L-serine
Step 1 of 2: serine O-acetyltransferase (EC 2.3.1.30). Genes: cysE (EBO34_18620, A0A3M7TKR4)
  L-serine + acetyl-CoA = O-acetyl-L-serine + CoA [RHEA:24560]
Step 2 of 2: cysteine synthase (EC 2.5.1.47). Genes: cysK (EBO34_19910, A0A3M7TN83), cysK (EBO34_10925, A0A3M7U153)
  O-acetyl-L-serine + hydrogen sulfide = L-cysteine + acetate [RHEA:14829]

Pathway: L-cysteine biosynthesis (amino-acid biosynthesis) in Alteribacter keqinensis.
